A KEGG organism pathway
Organism: Halobacteriovorax marinus (Prokaryotes > Bacteria > Bdellovibrionota > Halobacteriovorax)
Projected from a reference pathway through KEGG orthologs, so not all of it need apply to this organism.

[Genes]
- BMS_0502: putative membrane protein [K02851; EC 2.7.8.33, 2.7.8.35]
- BMS_0355: putative LPS biosynthesis related glycosyltransferase [K02851; EC 2.7.8.33, 2.7.8.35]
- BMS_1565: putative bi-functional transferase/deacetylase [K11936; EC 2.4.1.-]

Name of this pathway: Exopolysaccharide biosynthesis - Halobacteriovorax marinus
KEGG pathway bmx00543
Class: Metabolism > Glycan biosynthesis and metabolism
